MapMan bin: Lipid metabolism > glycerolipid biosynthesis > phosphatidylethanolamine > mitochondrial phosphatidylserine decarboxylation pathway > membrane juxtaposition-dependent route
Species: Coffea canephora
Database: MapMan bin assignment (PLAZA 5.0)
Identifier: 5.2.4.3.2
Parent bin: Lipid metabolism > glycerolipid biosynthesis > phosphatidylethanolamine > mitochondrial phosphatidylserine decarboxylation pathway
Child terms with annotated genes: Lipid metabolism > glycerolipid biosynthesis > phosphatidylethanolamine > mitochondrial phosphatidylserine decarboxylation pathway > membrane juxtaposition-dependent route > MICOS complex (4)

Lipid metabolism > glycerolipid biosynthesis > phosphatidylethanolamine > mitochondrial phosphatidylserine decarboxylation pathway > membrane juxtaposition-dependent route > MICOS complex (4):
- Cc01_g07180
- Cc07_g15670
- Cc07_g15680
- Cc10_g09660
